Organism: Dromas ardeola. Proteins placed by automatic annotation (unreviewed entries).

Other members. Genes: Pias3 (DROARD_R06986, A0A7K5XTJ9), Pias2 (DROARD_R10428, A0A7K5XU47), Pias1 (DROARD_R06613, A0A7K5Y082), Pias4 (DROARD_R10031, A0A7K5Y0A6)

Pathway: protein sumoylation (protein modification) in Dromas ardeola.
